Path2Models BMID000000142552: Valine, leucine and isoleucine biosynthesis
Organism: Verticillium albo-atrum (strain VaMs.102 / ATCC MYA-4576 / FGSC 10136)
22 reactions and 15 genes.
The model assigns no subsystems; reactions are grouped by the KEGG pathway of their KEGG reaction, so a group may be only a fragment of its pathway. Arrows are two-way because the pipeline did not curate directions.

- 3-hydroxy-3-methyl-2-oxobutanoate <-> 2-acetyllactate in the intracellular. 2-Acetolactate methylmutase (EC 1.1.1.86, 5.4.99.3), encoded by VDBG_00302.
- H(+) + 2 pyruvate <-> CO(2) + 2-acetyllactate in the intracellular. pyruvate:pyruvate acetaldehydetransferase (decarboxylating) (EC 2.2.1.6, 4.1.3.18), encoded by VDBG_01377 or VDBG_01594.
- NADH(2-) + CO(2) + 2-oxobutanoate <-> D-erythro-3-methylmalate(2-) + NAD(+) in the intracellular. (2R,3S)-3-methylmalate:NAD+ oxidoreductase (EC 1.1.1.85, 1.1.1.n5), encoded by VDBG_08810 or VDBG_10025.
- H(+) + NADH(2-) + (2S)-2-isopropyl-3-oxosuccinate(2-) <-> NAD(+) + (2R,3S)-3-isopropylmalate(2-) in the intracellular. 3-Isopropylmalate:NAD+ oxidoreductase (EC 1.1.1.85), encoded by VDBG_08810 or VDBG_10025.
- (2R,3S)-3-isopropylmalate(2-) <-> 2-isopropylmaleate(2-) + H2O in the intracellular. 3-Isopropylmalate hydro-lyase (EC 4.2.1.33), encoded by VDBG_00954.
- (2S)-2-isopropylmalate(2-) <-> 2-isopropylmaleate(2-) + H2O in the intracellular. 2-Isopropylmalate hydro-lyase (EC 4.2.1.33), encoded by VDBG_00954.
- H(+) + NADH(2-) + NH4(+) + 4-methyl-2-oxopentanoate <-> L-leucine zwitterion + H2O + NAD(+) in the intracellular. L-leucine:NAD+ oxidoreductase (deaminating) (EC 1.4.1.9), encoded by VDBG_01705 or VDBG_02728 or VDBG_07275 or VDBG_08140.
- 4-methyl-2-oxopentanoate + L-glutamate <-> L-leucine zwitterion + 2-oxoglutarate in the intracellular. L-Leucine:2-oxoglutarate aminotransferase (EC 2.6.1.42, 2.6.1.6, 2.6.1.67), encoded by VDBG_01705 or VDBG_02728 or VDBG_07275 or VDBG_08140.
- 3-methyl-2-oxobutanoate + L-glutamate <-> L-valine zwitterion + 2-oxoglutarate in the intracellular. L-Valine:2-oxoglutarate aminotransferase (EC 2.6.1.42, 2.6.1.6), encoded by VDBG_01705 or VDBG_02728 or VDBG_07275 or VDBG_08140.
- 2-oxoglutarate + L-isoleucine zwitterion <-> (S)-3-methyl-2-oxovalerate + L-glutamate in the intracellular. L-Isoleucine:2-oxoglutarate aminotransferase (EC 2.6.1.42, 2.6.1.67), encoded by VDBG_01705 or VDBG_02728 or VDBG_07275 or VDBG_08140.
- H2O + (S)-3-methyl-2-oxovalerate <-> (2R,3R)-2,3-dihydroxy-3-methylpentanoate in the intracellular. (R)-2,3-Dihydroxy-3-methylpentanoate hydro-lyase (EC 4.2.1.9), encoded by VDBG_02950 or VDBG_07806.
- H(+) + (R)-3-hydroxy-3-methyl-2-oxopentanoate + NADPH <-> (2R,3R)-2,3-dihydroxy-3-methylpentanoate + NADP(+) in the intracellular. (R)-2,3-Dihydroxy-3-methylpentanoate:NADP+ oxidoreductase (isomerizing) (EC 1.1.1.86), encoded by VDBG_00302.
- H(+) + 3-hydroxy-3-methyl-2-oxobutanoate + NADPH <-> NADP(+) + 2,3-dihydroxy-3-methylbutanoate in the intracellular. (R)-2,3-Dihydroxy-3-methylbutanoate:NADP+ oxidoreductase (isomerizing) (EC 1.1.1.86), encoded by VDBG_00302.
- 2,3-dihydroxy-3-methylbutanoate <-> H2O + 3-methyl-2-oxobutanoate in the intracellular. 2,3-Dihydroxy-3-methylbutanoate hydro-lyase (EC 4.2.1.9), encoded by VDBG_02950 or VDBG_07806.
- H2O + acetyl-CoA(4-) + 3-methyl-2-oxobutanoate <-> H(+) + CoA + (2S)-2-isopropylmalate(2-) in the intracellular. acetyl-CoA:3-methyl-2-oxobutanoate C-acetyltransferase (thioester-hydrolysing, carboxymethyl-forming) (EC 2.3.3.13, 4.1.3.12), encoded by VDBG_06142.
- 3-methyl-2-oxobutanoate + L-alanine zwitterion <-> L-valine zwitterion + pyruvate in the intracellular. L-Valine:pyruvate aminotransferase (EC 2.6.1.66), encoded by VDBG_01705 or VDBG_02728 or VDBG_07275 or VDBG_08140.
- H(+) + 2-oxobutanoate + pyruvate <-> (S)-2-hydroxy-2-ethyl-3-oxobutanoate + CO(2) in the intracellular. pyruvate:2-oxobutanoate acetaldehydetransferase (decarboxylating) (EC 2.2.1.6, 4.1.3.18), encoded by VDBG_01377 or VDBG_01594.
- (S)-2-hydroxy-2-ethyl-3-oxobutanoate <-> (R)-3-hydroxy-3-methyl-2-oxopentanoate in the intracellular. (S)-2-Aceto-2-hydroxybutanoate:NADP+ oxidoreductase (isomerizing) (EC 1.1.1.86, 5.4.99.3), encoded by VDBG_00302.
- H(+) + (2S)-2-isopropyl-3-oxosuccinate(2-) <-> CO(2) + 4-methyl-2-oxopentanoate in the intracellular. R01652 (EC 1.1.1.85), encoded by VDBG_08810 or VDBG_10025.
- H(+) + NADH(2-) + NH4(+) + 3-methyl-2-oxobutanoate <-> L-valine zwitterion + H2O + NAD(+) in the intracellular. L-Valine:NAD+ oxidoreductase(deaminating) (EC 1.4.1.23, 1.4.1.9), encoded by VDBG_01705 or VDBG_02728 or VDBG_07275 or VDBG_08140.
- H2O + L-isoleucine zwitterion + NAD(+) <-> H(+) + NADH(2-) + NH4(+) + (S)-3-methyl-2-oxovalerate in the intracellular. L-Isoleucine:NAD+ oxidoreductase(deaminating) (EC 1.4.1.9), encoded by VDBG_01705 or VDBG_02728 or VDBG_07275 or VDBG_08140.
- NH4(+) + 2-oxobutanoate <-> L-threonine zwitterion in the intracellular. L-threonine ammonia-lyase (2-oxobutanoate-forming) (EC 4.3.1.19), encoded by VDBG_00312 or VDBG_03923.

Genes: VDBG_00312, VDBG_03923, VDBG_01705, VDBG_02728, VDBG_07275, VDBG_08140, VDBG_08810, VDBG_10025, VDBG_00302, VDBG_00954, VDBG_06142, VDBG_02950, VDBG_07806, VDBG_01377, VDBG_01594